Aromatic amino acid biosynthesis in Candidatus Nitrosotenuis cloacae SAT1

Genome GCF_000955905.1 (Nitrososphaerota); 14 of 23 orthologous groups present.

- AroD, 3-dehydroquinate dehydratase (COG0710; EC 4.2.1.10): SU86_RS06375 (WP_048188326.1, 222 aa)
- AroE, Shikimate 5-dehydrogenase (COG0169; EC 1.1.1.25): SU86_RS06380 (WP_048188328.1, 271 aa)
- AroK2, Archaeal shikimate kinase (COG1685; EC 2.7.1.71): SU86_RS06385 (WP_048188330.1, 283 aa)
- AroA, 5-enolpyruvylshikimate-3-phosphate synthase (COG0128; EC 2.5.1.19): SU86_RS06390 (WP_048188332.1, 422 aa)
- AroC, Chorismate synthase (COG0082; EC 4.2.3.5): SU86_RS06395 (WP_048188334.1, 364 aa)
- PheA, Chorismate mutase (COG1605; EC 5.4.99.5): SU86_RS06400 (WP_177318929.1, 455 aa)
- PheA2, Prephenate dehydratase (COG0077; EC 4.2.1.51): SU86_RS07690 (WP_048188628.1, 268 aa)
- TyrA, Prephenate dehydrogenase (COG0287; EC 1.3.1.12): SU86_RS06405 (WP_048188337.1, 284 aa)
- TrpE, Anthranilate/para-aminobenzoate synthases component I (COG0147): SU86_RS04625 (WP_082096129.1, 458 aa)
- PabA, Anthranilate/para-aminobenzoate synthase component II (glutamine amidotransferase) (COG0512): SU86_RS04620 (WP_048187772.1, 196 aa)
- TrpD, Anthranilate phosphoribosyltransferase glycosyltransferase domain (COG0547; EC 2.4.2.18): SU86_RS04615 (WP_048187770.1, 345 aa)
- TrpC, Indole-3-glycerol phosphate synthase (COG0134; EC 4.1.1.48): SU86_RS04610 (WP_048189201.1, 256 aa)
- TrpA, Tryptophan synthase alpha chain (COG0159; EC 4.2.1.20): SU86_RS04600 (WP_048187767.1, 266 aa)
- TrpB, Tryptophan synthase beta chain (COG0133; EC 4.2.1.20): SU86_RS04605 (WP_048187769.1, 396 aa)
Not found in this genome: AroGA (COG2876), AroG1 (COG0722), AroG2 (COG3200), AroB (COG0337), AroQ (COG0757), AroK (COG0703), AroH (COG4401), TrpF (COG0135), TrpB2 (COG1350)
